Alpha-ribazole biosynthesis in Vallitalea pronyensis

Class: Nucleoside biosynthesis. Proteins placed by automatic annotation (unreviewed entries).

Sub-pathway: alpha-ribazole from 5,6-dimethylbenzimidazole
Step 1 of 2: nicotinate-nucleotide--dimethylbenzimidazole phosphoribosyltransferase (EC 2.4.2.21). Genes: cobT (HZI73_02510, A0A8J8SFG1)
  5,6-dimethylbenzimidazole + nicotinate beta-D-ribonucleotide = alpha-ribazole 5'-phosphate + nicotinate + H(+) [RHEA:11196]
